Nitrogen metabolism in Aquisalimonas asiatica CGMCC 1 6291
Subsystem of EMBL GEMs Aquisalimonas asiatica CGMCC 1 6291, a genome-scale metabolic model of Aquisalimonas asiatica CGMCC 1 6291. It holds 10 reactions and 11 genes.
The model file names no subsystems; reactions are grouped by the subsystem or pathway that their identifiers have in BiGG, VMH, KEGG or MetaCyc, so a group may be only a fragment of its pathway.

1. Agmatine deaminase (AGMDA), EC 3.5.3.12
   Agmatine + H2O => H+ + Ammonium + N-Carbamoylputrescine  (cytosol)
   Genes: WP_091639716.1

2. N-carbamoylputrescine amidohydrolase (CBPAH)
   2 H+ + 2 H2O + N-Carbamoylputrescine => Bicarbonate + Ammonium + Putrescine  (cytosol)
   Genes: WP_091639717.1

3. Cyanate aminohydrolase (CYNTAH), EC 4.2.1.104
   Cyanate + 3 H+ + Bicarbonate => 2 CO2 + Ammonium  (cytosol)
   Genes: WP_091638971.1

4. Allantoinase (ALLTN), EC 3.5.2.5
   Allantoin + H2O => Allantoate + H+  (cytosol)
   Genes: WP_091642450.1

5. GLYCL 2 (GLYCL_2), EC 2.1.2.10
   CO2 + 5,10-Methylenetetrahydrofolate + Nicotinamide adenine dinucleotide - reduced + Ammonium => Glycine + Nicotinamide adenine dinucleotide + 5,6,7,8-Tetrahydrofolate  (cytosol)
   Genes: WP_091642156.1 or WP_091646148.1

6. NADH:flavorubredoxin oxidoreductase (NHFRBO), EC 1.7.1.14
   H+ + Nicotinamide adenine dinucleotide - reduced + 2 Nitric oxide => H2O + Nitrous oxide + Nicotinamide adenine dinucleotide  (cytosol)
   Genes: WP_091639240.1 and WP_091643998.1

7. Nitric oxide dioxygenase (NODOx), EC 1.14.12.17
   Nicotinamide adenine dinucleotide - reduced + 2 Nitric oxide + 2 O2 => H+ + Nicotinamide adenine dinucleotide + 2 Nitrate  (cytosol)
   Genes: WP_091642574.1

8. Ferredoxin-nitrate reductase (NAR_syn), EC 1.7.7.2
   2 H+ + Nitrate + 2 Reduced ferredoxin => H2O + Nitrite + 2 Oxidized ferredoxin  (cytosol)
   Genes: WP_091643467.1

9. Nitric oxide dioxygenase (NODOy), EC 1.14.12.17
   Nicotinamide adenine dinucleotide phosphate - reduced + 2 Nitric oxide + 2 O2 => H+ + Nicotinamide adenine dinucleotide phosphate + 2 Nitrate  (cytosol)
   Genes: WP_091642574.1

10. Ureidoglycolate hydrolase (UGLYCH), EC 3.5.3.19
   2 H+ + H2O + (-)-Ureidoglycolate => CO2 + Glyoxylate + 2 Ammonium  (cytosol)
   Genes: WP_091642448.1